FMN biosynthesis in Kumtagia ephedrae

Class: Cofactor biosynthesis. Proteins placed by automatic annotation (unreviewed entries).

Sub-pathway: FMN from riboflavin (ATP route)
Step 1 of 1: riboflavin kinase (EC 2.7.1.26); FAD synthase (EC 2.7.7.2). Genes: C7I84_10390 (A0A2P7SF32)
  riboflavin + ATP = FMN + ADP + H(+) [RHEA:14357]
  FMN + ATP + H(+) = FAD + diphosphate [RHEA:17237]
